MapMan bin: Photosynthesis > photophosphorylation > photosystem II > assembly > thioredoxin (TRX-M)
Species: Lotus japonicus
Database: MapMan bin assignment (MapMan store resource 543)
Identifier: 1.1.1.3.20
Parent bin: Photosynthesis > photophosphorylation > photosystem II > assembly

Genes assigned to this bin (4):
lotjagi1g1v0167700, lotjagi3g1v0048000, lotjagi3g1v0268600, lotjagi4g1v0075300
